Pathway: Naphthalene degradation - Gloeothece citriformis
KEGG pathway cyc00626
Organism: Gloeothece citriformis (Prokaryotes > Bacteria > Cyanobacteriota > Gloeothece)
The steps and any description are KEGG's general ones. This genome's genes are matched to them by orthology.
Class: Metabolism > Xenobiotics biodegradation and metabolism

Reactions
- 1-Hydroxymethylnaphthalene => 1-Naphthaldehyde. 1-Hydroxymethylnaphthalene + NAD+ <=> 1-Naphthaldehyde + NADH + H+ (R06917, EC 1.1.1.1). Catalysed by S-(hydroxymethyl)glutathione dehydrogenase / alcohol dehydrogenase: PCC7424_3972; acetaldehyde dehydrogenase / alcohol dehydrogenase: PCC7424_3674; alcohol dehydrogenase, propanol-preferring: PCC7424_5710.
- (2-Naphthyl)methanol => 2-Naphthaldehyde. (2-Naphthyl)methanol + NAD+ <=> 2-Naphthaldehyde + NADH + H+ (R06927, EC 1.1.1.1). Catalysed by S-(hydroxymethyl)glutathione dehydrogenase / alcohol dehydrogenase: PCC7424_3972; acetaldehyde dehydrogenase / alcohol dehydrogenase: PCC7424_3674; alcohol dehydrogenase, propanol-preferring: PCC7424_5710.
